Isopentenyl diphosphate biosynthesis via DXP pathway in Thermococcus sibiricus MM 739

Class: Isoprenoid biosynthesis. Proteins placed by automatic annotation (unreviewed entries).

Other members. Genes: TSIB_2019 (C6A085)
